Exchange and demand reactions in Collinsella bouchesdurhonensis Marseille P3296
Subsystem of EMBL GEMs Collinsella bouchesdurhonensis Marseille P3296, a genome-scale metabolic model of Collinsella bouchesdurhonensis Marseille P3296. It holds 100 reactions.

Boundary reactions, extracellular space, both ways: (S)-Propane-1,2-diol; H2O; H+; L-Leucine; 3 Hydroxyphenylacetic acid; 4-Aminobenzoate; L-Alanine; Chloride; 6-Phospho-D-gluconate; L-Arabinose; Acetaldehyde; Choline; Phosphate; Riboflavin; Ammonium; Adenine; L-Asparagine; L-Cysteine; D-Alanine; L-Glutamine; L-Threonine; L-Arginine; Cys-Gly; Maltose; D Arabinose; Fe3+; L-Lysine; Ornithine; Potassium; L-Proline; Benzoate; Calcium; Magnesium; Mn2+; Co2+; Zinc; Succinate; CO2; Cu2+; O2; L-Cystathionine; L-Glutamate; Cytidine; Dihydroxyacetone; D-Lactate; Ethanolamine; Fe2+; Enterochelin; Fe-enterobactin; Folate; D-Fructose; L-Fucose; D-Galactose; L-Galactonate; D Galactarate; D-Galactarate; Galactitol; D-Glucuronate; D-Glyceraldehyde; Glycine betaine; Glycolate; Glycerol; Guanosine; Hydrogen sulfide; 4-Hydroxyphenylacetate; L-Isoleucine; D-Mannose; Two linked disacharide pentapeptide murein units (uncrosslinked, middle of chain); Two disacharide linked murein units, pentapeptide crosslinked tetrapeptide (A2pm->D-ala) (middle of chain); Three disacharide linked murein units (pentapeptide crosslinked tetrapeptide (A2pm->D-ala) tetrapeptide corsslinked tetrapeptide (A2pm->D-ala)) (middle of chain); Two disacharide linked murein units, tetrapeptide corsslinked tetrapeptide (A2pm->D-ala) (middle of chain); Three disacharide linked murein units (tetrapeptide crosslinked tetrapeptide (A2pm->D-ala) & tetrapeptide corsslinked tetrapeptide (A2pm->D-ala)) (middle of chain); Two linked disacharide pentapeptide and tetrapeptide murein units (uncrosslinked, middle of chain); Two linked disacharide tetrapeptide murein units (uncrosslinked, middle of chain); Two linked disacharide tetrapeptide and tripeptide murein units (uncrosslinked, middle of chain); Two linked disacharide pentapeptide and tripeptide murein units (uncrosslinked, middle of chain); D-Mannitol; Undecaprenyl diphosphate; Nitrite; Uridine; Undecaprenyl diphosphate galactose-rhamnose-mannose-abequose-acetyl; Orotate; Putrescine; Sulfate; L-Tryptophan; L-Valine; Spermidine; Urea; D-Ribose; Salmochelin-S4-Fe-III; Salmochelin-S4; D-Sorbitol; Sulfur; Sulfoacetate; Undecaprenyl phosphate; Uracil; Xanthine.
Boundary reactions, cytosol, leaves the system: P-Cresol; 5'-deoxyribose; 4-hydroxy-5-methyl-3(2H)-furanone.